Lipid metabolism > glycerolipid biosynthesis > phosphatidylcholine > phosphatidylcholine:diacylglycerol cholinephosphotransferase (PDCT)
Acer truncatum, MapMan bin assignment (PLAZA 5.0)

Identifier: 5.2.5.7
Parent bin: Lipid metabolism > glycerolipid biosynthesis > phosphatidylcholine

Genes assigned to this bin (1):
- Atru.chr1.2949
